Dimethylallyl diphosphate biosynthesis in Paramecium tetraurelia

Class: Isoprenoid biosynthesis. Proteins placed by automatic annotation (unreviewed entries).

Other members. Genes: GSPATT00007643001 (A0CI91)
